UMP biosynthesis via de novo pathway in Ophiocordyceps camponoti-rufipedis

Class: Pyrimidine metabolism. Proteins placed by automatic annotation (unreviewed entries).

Sub-pathway: (S)-dihydroorotate from bicarbonate
Step 2 of 3: aspartate carbamoyltransferase (EC 2.1.3.2); carbamoyl-phosphate synthase (glutamine-hydrolyzing) (EC 6.3.5.5); carbamoyl-phosphate synthase (ammonia) (EC 6.3.4.16); glutaminase (EC 3.5.1.2). Genes: CDD80_6479 (A0A2C5ZCB9)
  carbamoyl phosphate + L-aspartate = N-carbamoyl-L-aspartate + phosphate + H(+) [RHEA:20013]
  hydrogencarbonate + L-glutamine + 2 ATP + H2O = carbamoyl phosphate + L-glutamate + 2 ADP + phosphate + 2 H(+) [RHEA:18633]
  hydrogencarbonate + NH4(+) + 2 ATP = carbamoyl phosphate + 2 ADP + phosphate + 2 H(+) [RHEA:18029]
  L-glutamine + H2O = L-glutamate + NH4(+) [RHEA:15889]

Sub-pathway: UMP from orotate
Step 1 of 2: orotate phosphoribosyltransferase (EC 2.4.2.10). Genes: CDD80_1205 (A0A2C5ZA99)
  orotidine 5'-phosphate + diphosphate = orotate + 5-phospho-alpha-D-ribose 1-diphosphate [RHEA:10380]

Not placed at a step:
Other members. Genes: CDD80_475 (A0A2C5XCZ5), CDD80_5028 (A0A2C5ZHS6)
